Phocaeicola vulgatus sJLG0017

Carbohydrate-active enzymes of this genome, by CAZy family (locus or protein name [GenBank protein]).
Taxonomy ID: 821
Lineage: cellular organisms; Bacteria; Pseudomonadati; FCB group; Bacteroidota/Chlorobiota group; Bacteroidota; Bacteroidia; Bacteroidales; Bacteroidaceae; Phocaeicola
Glycoside Hydrolases (GH) in 191 proteins; GlycosylTransferases (GT) in 109 proteins; Polysaccharide Lyases (PL) in 13 proteins; Carbohydrate Esterases (CE) in 20 proteins; Carbohydrate-Binding Modules (CBM) in 27 proteins

GH2 (21): ACNANR_00780 [XOW66463.1]; ACNANR_24735 (GalB) [XOW66239.1]; ACNANR_09365 [XOW68012.1]; ACNANR_09560 [XOW68049.1]; ACNANR_24760 [XOW66244.1]; ACNANR_04245 [XOW67072.1]; ACNANR_03230 [XOW66896.1]; ACNANR_01495 [XOW66585.1]; ACNANR_03925 [XOW67013.1]; ACNANR_11065 [XOW68327.1]; ACNANR_00890 [XOW66481.1]; ACNANR_09555 [XOW68048.1]; ACNANR_09440 [XOW68026.1]; ACNANR_16500 [XOW64741.1]; ACNANR_05375 [XOW68466.1]; ACNANR_03220 [XOW66894.1]; ACNANR_22320 [XOW65797.1]; ACNANR_11555 [XOW68419.1]; ACNANR_15740 [XOW64607.1]; ACNANR_07630 [XOW67697.1]; ACNANR_15745 [XOW64608.1]
GH3 (3): ACNANR_00615 [XOW66435.1]; ACNANR_00690 [XOW66447.1]; ACNANR_06275 (Xyl3A) [XOW67450.1]
GH10 (1): ACNANR_00165 [XOW66346.1]
GH13 (3): ACNANR_07740 [XOW67719.1]; ACNANR_23485 [XOW66015.1]; ACNANR_14660 (fragment) [XOW64404.1]
GH13+CBM58+GH13 (1): ACNANR_07710 [XOW67713.1]
GH15 (1): ACNANR_19160 [XOW65217.1]
GH16 (4): ACNANR_00180 [XOW66349.1]; ACNANR_13070 [XOW64114.1]; ACNANR_09150 [XOW67970.1]; ACNANR_09155 [XOW67971.1]
GH18 (1): ACNANR_07065 [XOW67590.1]
GH20 (10): ACNANR_00385 [XOW66389.1]; ACNANR_18780 [XOW65150.1]; ACNANR_24755 [XOW66243.1]; ACNANR_09160 [XOW67972.1]; ACNANR_03930 [XOW67014.1]; ACNANR_11480 [XOW68405.1]; ACNANR_24775 [XOW66247.1]; ACNANR_06465 [XOW67486.1]; ACNANR_24745 [XOW66241.1]; ACNANR_03225 [XOW66895.1]
GH23 (2): ACNANR_12290 [XOW63967.1]; ACNANR_04235 [XOW68463.1]
GH23+CBM50 (1): ACNANR_10350 [XOW68198.1]
GH24 (4): ACNANR_12595 [XOW64027.1]; ACNANR_23710 [XOW66050.1]; ACNANR_03155 [XOW66882.1]; ACNANR_14275 [XOW64334.1]
GH25 (1): ACNANR_11930 [XOW63898.1]
GH27 (1): ACNANR_24885 [XOW66268.1]
GH27+CBM35 (1): ACNANR_04380 [XOW67097.1]
GH28 (11): ACNANR_00900 [XOW66483.1]; ACNANR_00565 [XOW66425.1]; ACNANR_00580 [XOW66428.1]; ACNANR_10790 [XOW68281.1]; ACNANR_00915 [XOW66486.1]; ACNANR_09260 [XOW67991.1]; ACNANR_15870 (fragment) [XOW64628.1]; ACNANR_09360 [XOW68011.1]; ACNANR_15950 [XOW64642.1]; ACNANR_09370 [XOW68013.1]; ACNANR_00740 [XOW66457.1]
GH29 (8): ACNANR_01075 [XOW66515.1]; ACNANR_05705 [XOW67341.1]; ACNANR_09250 [XOW67989.1]; ACNANR_03920 [XOW67012.1]; ACNANR_06935 [XOW67568.1]; ACNANR_00435 [XOW66399.1]; ACNANR_24130 [XOW66125.1]; ACNANR_11070 [XOW68328.1]
GH30 (4): ACNANR_04165 [XOW67058.1]; ACNANR_04975 [XOW67201.1]; ACNANR_10765 [XOW68278.1]; ACNANR_04970 [XOW67200.1]
GH31 (4): ACNANR_16600 [XOW64758.1]; ACNANR_03725 [XOW66974.1]; ACNANR_01050 [XOW66511.1]; ACNANR_09565 [XOW68050.1]
GH32 (1): ACNANR_08705 [XOW67891.1]
GH33 (1): ACNANR_11185 [XOW68350.1]
GH35+CBM32 (1): ACNANR_03745 [XOW66978.1]
GH36 (1): ACNANR_05710 [XOW67342.1]
GH42 (1): ACNANR_00880 [XOW66479.1]
GH43 (10): ACNANR_11590 [XOW68425.1]; ACNANR_06115 [XOW67420.1]; ACNANR_03770 [XOW66983.1]; ACNANR_11580 [XOW68423.1]; ACNANR_09460 [XOW68030.1]; ACNANR_03775 [XOW66984.1]; ACNANR_11585 [XOW68424.1]; ACNANR_05400 [XOW67281.1]; ACNANR_00160 [XOW66345.1]; ACNANR_05430 [XOW67286.1]
GH43+CBM6+CBM48+CEnc (1): ACNANR_00125 [XOW68590.1]
GH43+CBM91 (4): ACNANR_00120 [XOW66339.1]; ACNANR_00540 [XOW66420.1]; ACNANR_00155 [XOW66344.1]; ACNANR_10780 [XOW68279.1]
GH43+CBM91+GH43 (1): ACNANR_03780 [XOW66985.1]
GH43+GH43 (1): ACNANR_03755 [XOW66980.1]
GH43+GH43+CBMnc (1): ACNANR_00885 [XOW66480.1]
GH51 (3): ACNANR_24140 [XOW68584.1]; ACNANR_03750 [XOW66979.1]; ACNANR_05395 [XOW67280.1]
GH53 (1): ACNANR_07705 [XOW67712.1]
GH57 (1): ACNANR_16155 [XOW64682.1]
GH63 (2): ACNANR_01500 [XOW66586.1]; ACNANR_07625 [XOW67696.1]
GH67 (1): ACNANR_00110 [XOW66337.1]
GH73 (2): ACNANR_12775 [XOW64060.1]; ACNANR_02565 [XOW66777.1]
GH73+CBM50+CBM50 (1): ACNANR_12155 [XOW63943.1]
GH78 (3): ACNANR_15945 [XOW64641.1]; ACNANR_09445 [XOW68027.1]; ACNANR_15460 [XOW64553.1]
GH78+GH33 (1): ACNANR_15445 [XOW64550.1]
GH84 (1): ACNANR_11230 [XOW68359.1]
GH88 (3): ACNANR_00535 [XOW66419.1]; ACNANR_00645 [XOW66440.1]; ACNANR_09270 [XOW67993.1]
GH89 (1): ACNANR_09990 [XOW68130.1]
GH92 (6): ACNANR_00620 [XOW66436.1]; ACNANR_24740 [XOW66240.1]; ACNANR_04300 [XOW67083.1]; ACNANR_04305 [XOW67084.1]; ACNANR_04320 [XOW67087.1]; ACNANR_04020 [XOW67030.1]
GH95 (3): ACNANR_15430 [XOW64548.1]; ACNANR_07040 [XOW67586.1]; ACNANR_16905 [XOW64814.1]
GH97 (6): ACNANR_04280 [XOW67079.1]; ACNANR_05410 [XOW68467.1]; ACNANR_00545 [XOW66421.1]; ACNANR_01055 [XOW66512.1]; ACNANR_06120 [XOW67421.1]; ACNANR_07735 [XOW67718.1]
GH105 (7): ACNANR_00870 [XOW68593.1]; ACNANR_07280 [XOW67630.1]; ACNANR_11060 [XOW68326.1]; ACNANR_00730 [XOW66455.1]; ACNANR_15435 [XOW64549.1]; ACNANR_10060 [XOW68142.1]; ACNANR_09495 [XOW68037.1]
GH105+GH154 (1): ACNANR_03815 [XOW68459.1]
GH106 (3): ACNANR_00920 [XOW66487.1]; ACNANR_00785 [XOW66464.1]; ACNANR_15750 [XOW64609.1]
GH108 (2): ACNANR_22465 [XOW65825.1]; ACNANR_17580 [XOW64943.1]
GH109 (6): ACNANR_02055 [XOW66689.1]; ACNANR_06620 [XOW67516.1]; ACNANR_04265 [XOW67076.1]; ACNANR_11035 [XOW68321.1]; ACNANR_00485 [XOW66409.1]; ACNANR_01830 [XOW66645.1]
GH110 (2): ACNANR_00425 [XOW66397.1]; ACNANR_11910 (GlaB) [XOW63894.1]
GH115 (2): ACNANR_00745 [XOW66458.1]; ACNANR_00115 [XOW66338.1]
GH123 (1): ACNANR_11425 [XOW68394.1]
GH127 (3): ACNANR_15450 [XOW64551.1]; ACNANR_06145 [XOW67425.1]; ACNANR_06110 [XOW67419.1]
GH130 (2): ACNANR_04270 [XOW67077.1]; ACNANR_04145 [XOW67054.1]
GH133 (1): ACNANR_16145 [XOW64680.1]
GH137+GH2+CBM57+CBM97 (1): ACNANR_15710 [XOW64601.1]
GH138 (1): ACNANR_15695 [XOW68523.1]
GH139 (1): ACNANR_15760 [XOW64611.1]
GH140 (2): ACNANR_15440 [XOW68522.1]; ACNANR_09465 [XOW68031.1]
GH141 (2): ACNANR_15455 [XOW64552.1]; ACNANR_16605 [XOW64759.1]
GH143+GH142 (1): ACNANR_15940 [XOW64640.1]
GH146 (3): ACNANR_03720 [XOW66973.1]; ACNANR_00560 [XOW66424.1]; ACNANR_06180 [XOW67432.1]
GH171 (1): ACNANR_24920 [XOW66275.1]
GH182 (1): ACNANR_11595 [XOW68426.1]
GT1 (1): ACNANR_16955 [XOW64824.1]
GT2 (37): ACNANR_15395 [XOW64543.1]; ACNANR_23055 [XOW65934.1]; ACNANR_16710 [XOW64778.1]; ACNANR_23430 [XOW66004.1]; ACNANR_05805 [XOW67361.1]; ACNANR_05260 [XOW68465.1]; ACNANR_05845 [XOW67369.1]; ACNANR_11800 [XOW63872.1]; ACNANR_19880 [XOW68555.1]; ACNANR_09055 (fragment) [XOW67951.1]; ACNANR_24040 [XOW66108.1]; ACNANR_15215 [XOW64510.1]; ACNANR_23080 [XOW65938.1]; ACNANR_23060 [XOW65935.1]; ACNANR_16690 [XOW64774.1]; ACNANR_16695 [XOW64775.1]; ACNANR_23440 [XOW66006.1]; ACNANR_09090 [XOW67958.1]; ACNANR_23920 [XOW66087.1]; ACNANR_19865 [XOW65349.1]; ACNANR_23075 [XOW65937.1]; ACNANR_23065 [XOW65936.1]; ACNANR_05625 [XOW67325.1]; ACNANR_15490 [XOW64559.1]; ACNANR_05865 [XOW67373.1]; ACNANR_09080 [XOW67956.1]; ACNANR_15485 [XOW64558.1]; ACNANR_23370 [XOW65993.1]; ACNANR_03885 [XOW67005.1]; ACNANR_13055 [XOW64111.1]; ACNANR_23395 [XOW65998.1]; ACNANR_05875 [XOW68468.1]; ACNANR_22880 [XOW65900.1]; ACNANR_00035 [XOW66322.1]; ACNANR_23400 [XOW65999.1]; ACNANR_24450 [XOW66183.1]; ACNANR_09065 [XOW67953.1]
GT3 (1): ACNANR_20305 [XOW65428.1]
GT4 (39): ACNANR_24480 [XOW66189.1]; ACNANR_16700 [XOW64776.1]; ACNANR_19980 [XOW68556.1]; ACNANR_16715 [XOW64779.1]; ACNANR_12280 [XOW63965.1]; ACNANR_23420 [XOW68574.1]; ACNANR_19860 [XOW65348.1]; ACNANR_23405 [XOW66000.1]; ACNANR_16740 [XOW64784.1]; ACNANR_22850 [XOW65894.1]; ACNANR_16750 (fragment) [XOW64786.1]; ACNANR_20055 [XOW65385.1]; ACNANR_15545 [XOW64570.1]; ACNANR_24430 (fragment) [XOW68587.1]; ACNANR_15520 [XOW64565.1]; ACNANR_05250 [XOW67254.1]; ACNANR_23435 [XOW66005.1]; ACNANR_20005 [XOW65375.1]; ACNANR_24465 [XOW66186.1]; ACNANR_09075 [XOW67955.1]; ACNANR_15505 [XOW64562.1]; ACNANR_23390 [XOW65997.1]; ACNANR_22860 [XOW65896.1]; ACNANR_24045 [XOW66109.1]; ACNANR_05840 (fragment) [XOW67368.1]; ACNANR_19835 [XOW65343.1]; ACNANR_05255 [XOW67255.1]; ACNANR_22890 [XOW65902.1]; ACNANR_16150 [XOW64681.1]; ACNANR_23955 [XOW66092.1]; ACNANR_23410 [XOW66001.1]; ACNANR_12260 [XOW68500.1]; ACNANR_15530 [XOW64567.1]; ACNANR_20065 [XOW65387.1]; ACNANR_23950 [XOW66091.1]; ACNANR_12245 [XOW63960.1]; ACNANR_13075 [XOW64115.1]; ACNANR_16755 (fragment) [XOW64787.1]; ACNANR_05820 (fragment) [XOW67364.1]
GT5 (1): ACNANR_16455 (fragment) [XOW64734.1]
GT11 (2): ACNANR_19875 [XOW65351.1]; ACNANR_18610 [XOW65120.1]
GT14 (2): ACNANR_05815 [XOW67363.1]; ACNANR_23925 [XOW66088.1]
GT19 (1): ACNANR_10375 (LpxB) [XOW68203.1]
GT20 (2): ACNANR_19170 (fragment) [XOW65219.1]; ACNANR_19165 (fragment) [XOW65218.1]
GT26 (2): ACNANR_19830 [XOW65342.1]; ACNANR_22845 [XOW65893.1]
GT28 (1): ACNANR_07830 (MurG) [XOW67736.1]
GT30 (1): ACNANR_08255 [XOW67810.1]
GT32 (1): ACNANR_13035 (fragment) [XOW64107.1]
GT35 (3): ACNANR_06755 (GlgP) [XOW67538.1]; ACNANR_20300 (GlgP) [XOW65427.1]; ACNANR_09795 (GlgP) [XOW68094.1]
GT51 (2): ACNANR_19620 (MtgA) [XOW65303.1]; ACNANR_19580 [XOW65295.1]
GT111 (1): ACNANR_09050 [XOW67950.1]
GT119 (2): ACNANR_09645 (RodA) [XOW68066.1]; ACNANR_07835 [XOW67737.1]
GT121 (1): ACNANR_03470 [XOW66934.1]
GT122 (1): ACNANR_09070 [XOW67954.1]
GTnc (8): ACNANR_05810 [XOW67362.1]; ACNANR_05225 [XOW67249.1]; ACNANR_22855 [XOW65895.1]; ACNANR_05855 [XOW67371.1]; ACNANR_22535 [XOW65836.1]; ACNANR_05780 [XOW67356.1]; ACNANR_24470 [XOW66187.1]; ACNANR_05245 [XOW67253.1]
PL1 (2): ACNANR_16525 [XOW64745.1]; ACNANR_16535 [XOW64747.1]
PL9 (1): ACNANR_00845 [XOW66474.1]
PL10 (1): ACNANR_09580 [XOW68053.1]
PL10+CE8 (1): ACNANR_06085 (PelA) [XOW67415.1]
PL11 (2): ACNANR_00735 [XOW66456.1]; ACNANR_00775 [XOW66462.1]
PL12 (1): ACNANR_24475 [XOW66188.1]
PL26 (1): ACNANR_00765 [XOW66460.1]
PL27 (1): ACNANR_13280 [XOW64154.1]
PL40 (2): ACNANR_00605 [XOW66433.1]; ACNANR_00550 [XOW66422.1]
PL42 (1): ACNANR_03820 [XOW66992.1]
CE4 (2): ACNANR_05505 [XOW67301.1]; ACNANR_06025 [XOW67404.1]
CE7 (1): ACNANR_07520 [XOW67677.1]
CE8 (1): ACNANR_09500 [XOW68038.1]
CE9 (2): ACNANR_00240 (NagA) [XOW66360.1]; ACNANR_24730 (NagA) [XOW66238.1]
CE11 (1): ACNANR_00455 [XOW66403.1]
CE12 (1): ACNANR_00895 [XOW66482.1]
CE12+CE12 (1): ACNANR_00770 [XOW66461.1]
CE12+CE8 (1): ACNANR_09590 [XOW68055.1]
CE19 (1): ACNANR_15955 [XOW64643.1]
CE20 (4): ACNANR_24765 [XOW66245.1]; ACNANR_22260 [XOW65790.1]; ACNANR_00105 [XOW66336.1]; ACNANR_15755 [XOW64610.1]
CEnc (2): ACNANR_09570 [XOW68051.1]; ACNANR_09530 [XOW68043.1]
CBM20+GH77 (1): ACNANR_07775 [XOW67726.1]
CBM32 (1): ACNANR_01820 [XOW66643.1]
CBM48+GH13 (2): ACNANR_17615 (PulA) [XOW64949.1]; ACNANR_19495 [XOW65278.1]
CBM50 (2): ACNANR_03635 [XOW66957.1]; ACNANR_19300 [XOW65243.1]
CBM50+CBM50+CBM50 (1): ACNANR_17670 [XOW64960.1]
CBM93+GH33 (1): neuraminidase [XOW66248.1]
CBMnc (4): ACNANR_03435 [XOW66927.1]; ACNANR_00270 [XOW66366.1]; ACNANR_00280 [XOW66368.1]; ACNANR_24125 [XOW66124.1]